Clusters of the STRING functional association network
Organism: Psychrobacter pasteurii

Mixed, incl. RND efflux pump, membrane fusion protein, barrel-sandwich domain, and MMPL family: macA (Macrolide export protein MacA); macB (Macrolide export ATP-binding/permease protein MacB); lolD_1 (Lipoprotein-releasing system ATP-binding protein LolD); nhaP2_1 (K(+)/H(+) antiporter NhaP2); SJM36450.1 (ABC-2 family transporter protein); SJM36451.1 (ABC-2 family transporter protein); mdtN (Multidrug resistance protein MdtN); SJM36453.1 (Outer membrane efflux protein); mdtE (Multidrug resistance protein MdtE precursor); mdtC (Multidrug resistance protein MdtC); SJM37656.1 (Hypothetical protein); oprM (Outer membrane protein OprM precursor); mexB (Multidrug resistance protein MexB); acrA (Multidrug efflux pump subunit AcrA precursor)
MMPL family, and RND efflux pump, membrane fusion protein: mdtE (Multidrug resistance protein MdtE precursor); mdtC (Multidrug resistance protein MdtC); oprM (Outer membrane protein OprM precursor); mexB (Multidrug resistance protein MexB); acrA (Multidrug efflux pump subunit AcrA precursor)
Mixed, incl. Efflux pump complex, and ABC-2 family transporter protein: nhaP2_1 (K(+)/H(+) antiporter NhaP2); SJM36450.1 (ABC-2 family transporter protein); SJM36451.1 (ABC-2 family transporter protein); mdtN (Multidrug resistance protein MdtN); SJM36453.1 (Outer membrane efflux protein)
Lipoprotein transport, and Protein processing: SJM36561.1 (CAAX amino terminal protease self-immunity); SJM36562.1 (Alpha/beta hydrolase family protein); sppA (Putative signal peptide peptidase SppA); SJM36564.1 (ComEC family competence protein); lolD_2 (Lipoprotein-releasing system ATP-binding protein LolD); lolE (Lipoprotein-releasing system transmembrane protein LolE); lolA (Outer-membrane lipoprotein carrier protein precursor)
Membrane assembly, and Lipopolysaccharide biosynthesis: htrB_1 (Lipid A biosynthesis lauroyl acyltransferase); SJM36091.1 (Lipopolysaccharide-assembly); ftsL (Cell division protein FtsL); lpxA (Acyl-[acyl-carrier-protein]--UDP-N- acetylglucosamine O-acyltransferas); lpxD (UDP-3-O-acylglucosamine N-acyltransferase); bamA (Outer membrane protein assembly factor BamA precursor); lptG (Lipopolysaccharide export system permease protein LptG); lptF (Lipopolysaccharide export system permease protein LptF); bamB (Outer membrane protein assembly factor BamB precursor); bamE (Outer membrane protein assembly factor BamE precursor); kdsA (2-dehydro-3-deoxyphosphooctonate aldolase); rnfB (Electron transport complex protein rnfB); SJM37118.1 (Putative Fe(2+)-trafficking protein); smrA (Putative DNA endonuclease SmrA); SJM37282.1 (Hypothetical protein); ftsB (Cell division protein FtsB); lpxB (Lipid-A-disaccharide synthase); waaA (3-deoxy-D-manno-octulosonic acid transferase); lptB (Lipopolysaccharide export system ATP-binding protein LptB); lptA (Lipopolysaccharide export system protein LptA precursor); SJM37489.1 (Lipopolysaccharide-assembly, LptC-related); kdsC (3-deoxy-D-manno-octulosonate 8-phosphate phosphatase KdsC); kdsD (Arabinose 5-phosphate isomerase KdsD); lpxH (UDP-2,3-diacylglucosamine hydrolase); SJM37521.1 (Stringent starvation protein A homolog); SJM37522.1 (Stringent starvation protein B homolog); bamD (Outer membrane protein assembly factor BamD precursor); SJM37562.1 (Ribonuclease BN/unknown domain fusion protein); ypjD (Inner membrane protein YpjD); kdsB (3-deoxy-manno-octulosonate cytidylyltransferase); lpxK (Tetraacyldisaccharide 4'-kinase); ppiD (Peptidyl-prolyl cis-trans isomerase D); ftsQ (Cell division protein FtsQ); lpxC (UDP-3-O-[3-hydroxymyristoyl] N-acetylglucosamine deacetylase); lptD (LPS-assembly protein LptD precursor); surA (Chaperone SurA precursor); htrB_2 (Lipid A biosynthesis lauroyl acyltransferase)
Membrane assembly, and Reproduction: SJM36091.1 (Lipopolysaccharide-assembly); ftsL (Cell division protein FtsL); bamA (Outer membrane protein assembly factor BamA precursor); lptG (Lipopolysaccharide export system permease protein LptG); lptF (Lipopolysaccharide export system permease protein LptF); bamB (Outer membrane protein assembly factor BamB precursor); bamE (Outer membrane protein assembly factor BamE precursor); rnfB (Electron transport complex protein rnfB); SJM37118.1 (Putative Fe(2+)-trafficking protein); SJM37282.1 (Hypothetical protein); ftsB (Cell division protein FtsB); lptB (Lipopolysaccharide export system ATP-binding protein LptB); lptA (Lipopolysaccharide export system protein LptA precursor); SJM37489.1 (Lipopolysaccharide-assembly, LptC-related); SJM37521.1 (Stringent starvation protein A homolog); SJM37522.1 (Stringent starvation protein B homolog); bamD (Outer membrane protein assembly factor BamD precursor); ppiD (Peptidyl-prolyl cis-trans isomerase D); ftsQ (Cell division protein FtsQ); lptD (LPS-assembly protein LptD precursor); surA (Chaperone SurA precursor)
Membrane assembly, and Permease LptG/LptF-related: SJM36091.1 (Lipopolysaccharide-assembly); bamA (Outer membrane protein assembly factor BamA precursor); lptG (Lipopolysaccharide export system permease protein LptG); lptF (Lipopolysaccharide export system permease protein LptF); bamB (Outer membrane protein assembly factor BamB precursor); bamE (Outer membrane protein assembly factor BamE precursor); SJM37282.1 (Hypothetical protein); lptB (Lipopolysaccharide export system ATP-binding protein LptB); lptA (Lipopolysaccharide export system protein LptA precursor); SJM37489.1 (Lipopolysaccharide-assembly, LptC-related); bamD (Outer membrane protein assembly factor BamD precursor); ppiD (Peptidyl-prolyl cis-trans isomerase D); lptD (LPS-assembly protein LptD precursor); surA (Chaperone SurA precursor)
Protein insertion into membrane: bamA (Outer membrane protein assembly factor BamA precursor); bamB (Outer membrane protein assembly factor BamB precursor); bamE (Outer membrane protein assembly factor BamE precursor); SJM37282.1 (Hypothetical protein); bamD (Outer membrane protein assembly factor BamD precursor)
Lipopolysaccharide transport: lptG (Lipopolysaccharide export system permease protein LptG); lptF (Lipopolysaccharide export system permease protein LptF); lptB (Lipopolysaccharide export system ATP-binding protein LptB); lptA (Lipopolysaccharide export system protein LptA precursor); SJM37489.1 (Lipopolysaccharide-assembly, LptC-related)
Succinate dehydrogenase activity, and Succinyl-CoA synthetase-like: sdhC (Succinate dehydrogenase cytochrome b556 subunit); sdhD (Succinate dehydrogenase hydrophobic membrane anchor subunit); sdhA (Succinate dehydrogenase flavoprotein subunit); sdhB (Succinate dehydrogenase iron-sulfur subunit); sucC (Succinyl-CoA ligase [ADP-forming] subunit beta); sucD (Succinyl-CoA ligase [ADP-forming] subunit alpha)
Mixed, incl. Reproduction, and Regulation of catabolic process: ftsL (Cell division protein FtsL); rnfB (Electron transport complex protein rnfB); SJM37118.1 (Putative Fe(2+)-trafficking protein); ftsB (Cell division protein FtsB); SJM37521.1 (Stringent starvation protein A homolog); SJM37522.1 (Stringent starvation protein B homolog); ftsQ (Cell division protein FtsQ)
Lipid A biosynthesis, and Lipopolysaccharide biosynthesis: lpxA (Acyl-[acyl-carrier-protein]--UDP-N- acetylglucosamine O-acyltransferas); lpxD (UDP-3-O-acylglucosamine N-acyltransferase); kdsA (2-dehydro-3-deoxyphosphooctonate aldolase); lpxB (Lipid-A-disaccharide synthase); waaA (3-deoxy-D-manno-octulosonic acid transferase); kdsC (3-deoxy-D-manno-octulosonate 8-phosphate phosphatase KdsC); kdsD (Arabinose 5-phosphate isomerase KdsD); lpxH (UDP-2,3-diacylglucosamine hydrolase); kdsB (3-deoxy-manno-octulosonate cytidylyltransferase); lpxK (Tetraacyldisaccharide 4'-kinase); lpxC (UDP-3-O-[3-hydroxymyristoyl] N-acetylglucosamine deacetylase)
Lipid A biosynthesis, and Lipopolysaccharide biosynthesis: lpxA (Acyl-[acyl-carrier-protein]--UDP-N- acetylglucosamine O-acyltransferas); waaA (3-deoxy-D-manno-octulosonic acid transferase); kdsB (3-deoxy-manno-octulosonate cytidylyltransferase); lpxK (Tetraacyldisaccharide 4'-kinase); lpxC (UDP-3-O-[3-hydroxymyristoyl] N-acetylglucosamine deacetylase)
Regulation of cell shape, and Cytokinesis: dacC (D-alanyl-D-alanine carboxypeptidase DacC precursor); mraY (Phospho-N-acetylmuramoyl-pentapeptide- transferase); murF (UDP-N-acetylmuramoyl-tripeptide--D-alanyl-D- alanine ligase); murE (UDP-N-acetylmuramoyl-L-alanyl-D-glutamate--2, 6-diaminopimelate ligase); ftsI (Peptidoglycan synthase FtsI precursor); mrcA (Penicillin-binding protein 1A); mrdB (Rod shape-determining protein RodA); rseP (Regulator of sigma-E protease RseP); rimO (Ribosomal protein S12 methylthiotransferase RimO); mpl (UDP-N-acetylmuramate:L-alanyl-gamma-D-glutamyl- meso-diaminopimelate l); minC (Septum site-determining protein MinC); minD (Septum site-determining protein MinD); minE (Cell division topological specificity factor); SJM36468.1 (Hypothetical protein); murA (UDP-N-acetylglucosamine 1-carboxyvinyltransferase); pbpF (Penicillin-binding protein 1F); ldcA (Murein tetrapeptide carboxypeptidase); yrpC (Glutamate racemase 2); murD (UDP-N-acetylmuramoylalanine--D-glutamate ligase); ftsW (Lipid II flippase FtsW); mreB (Rod shape-determining protein MreB); mreC (Cell shape-determining protein MreC); mreD (Rod shape-determining protein MreD); yhdE (Maf-like protein YhdE); ampD (1,6-anhydro-N-acetylmuramyl-L-alanine amidase AmpD); dacA (D-alanyl-D-alanine carboxypeptidase DacA precursor); rlpA-2 (RlpA-like protein precursor); spoVD (Stage V sporulation protein D); nagZ (Beta-hexosaminidase); lepB (Signal peptidase I); mrcB (Penicillin-binding protein 1B); murB (UDP-N-acetylenolpyruvoylglucosamine reductase); anmK (Anhydro-N-acetylmuramic acid kinase); murG (Undecaprenyl-PP-MurNAc-pentapeptide-UDPGlcNAc GlcNAc transferase); murC (UDP-N-acetylmuramate--L-alanine ligase); ddl (D-alanine--D-alanine ligase); ftsA (Cell division protein FtsA); ftsZ (Cell division protein FtsZ); amiD (N-acetylmuramoyl-L-alanine amidase AmiD precursor); SJM38209.1 (Hypothetical protein); ybiS (Putative L,D-transpeptidase YbiS precursor); pbpG (D-alanyl-D-alanine endopeptidase precursor); murJ (Putative peptidoglycan biosynthesis protein MurJ); SJM38280.1 (Putative periplasmic esterase); yheD (Endospore coat-associated protein YheD)
Regulation of cell shape, and Ami_2: dacC (D-alanyl-D-alanine carboxypeptidase DacC precursor); mraY (Phospho-N-acetylmuramoyl-pentapeptide- transferase); murF (UDP-N-acetylmuramoyl-tripeptide--D-alanyl-D- alanine ligase); murE (UDP-N-acetylmuramoyl-L-alanyl-D-glutamate--2, 6-diaminopimelate ligase); ftsI (Peptidoglycan synthase FtsI precursor); mrcA (Penicillin-binding protein 1A); mrdB (Rod shape-determining protein RodA); rseP (Regulator of sigma-E protease RseP); rimO (Ribosomal protein S12 methylthiotransferase RimO); mpl (UDP-N-acetylmuramate:L-alanyl-gamma-D-glutamyl- meso-diaminopimelate l); murA (UDP-N-acetylglucosamine 1-carboxyvinyltransferase); pbpF (Penicillin-binding protein 1F); ldcA (Murein tetrapeptide carboxypeptidase); yrpC (Glutamate racemase 2); murD (UDP-N-acetylmuramoylalanine--D-glutamate ligase); ftsW (Lipid II flippase FtsW); ampD (1,6-anhydro-N-acetylmuramyl-L-alanine amidase AmpD); dacA (D-alanyl-D-alanine carboxypeptidase DacA precursor); rlpA-2 (RlpA-like protein precursor); spoVD (Stage V sporulation protein D); nagZ (Beta-hexosaminidase); lepB (Signal peptidase I); mrcB (Penicillin-binding protein 1B); murB (UDP-N-acetylenolpyruvoylglucosamine reductase); anmK (Anhydro-N-acetylmuramic acid kinase); murG (Undecaprenyl-PP-MurNAc-pentapeptide-UDPGlcNAc GlcNAc transferase); murC (UDP-N-acetylmuramate--L-alanine ligase); ddl (D-alanine--D-alanine ligase); ftsA (Cell division protein FtsA); ftsZ (Cell division protein FtsZ); amiD (N-acetylmuramoyl-L-alanine amidase AmiD precursor); murJ (Putative peptidoglycan biosynthesis protein MurJ); SJM38280.1 (Putative periplasmic esterase); yheD (Endospore coat-associated protein YheD)
Regulation of cell shape: dacC (D-alanyl-D-alanine carboxypeptidase DacC precursor); mraY (Phospho-N-acetylmuramoyl-pentapeptide- transferase); murF (UDP-N-acetylmuramoyl-tripeptide--D-alanyl-D- alanine ligase); murE (UDP-N-acetylmuramoyl-L-alanyl-D-glutamate--2, 6-diaminopimelate ligase); ftsI (Peptidoglycan synthase FtsI precursor); mrcA (Penicillin-binding protein 1A); mrdB (Rod shape-determining protein RodA); murA (UDP-N-acetylglucosamine 1-carboxyvinyltransferase); pbpF (Penicillin-binding protein 1F); yrpC (Glutamate racemase 2); murD (UDP-N-acetylmuramoylalanine--D-glutamate ligase); ftsW (Lipid II flippase FtsW); dacA (D-alanyl-D-alanine carboxypeptidase DacA precursor); rlpA-2 (RlpA-like protein precursor); spoVD (Stage V sporulation protein D); mrcB (Penicillin-binding protein 1B); murB (UDP-N-acetylenolpyruvoylglucosamine reductase); murG (Undecaprenyl-PP-MurNAc-pentapeptide-UDPGlcNAc GlcNAc transferase); murC (UDP-N-acetylmuramate--L-alanine ligase); ddl (D-alanine--D-alanine ligase); ftsA (Cell division protein FtsA); ftsZ (Cell division protein FtsZ); yheD (Endospore coat-associated protein YheD)
Cell shape: mraY (Phospho-N-acetylmuramoyl-pentapeptide- transferase); murF (UDP-N-acetylmuramoyl-tripeptide--D-alanyl-D- alanine ligase); murE (UDP-N-acetylmuramoyl-L-alanyl-D-glutamate--2, 6-diaminopimelate ligase); ftsI (Peptidoglycan synthase FtsI precursor); murA (UDP-N-acetylglucosamine 1-carboxyvinyltransferase); yrpC (Glutamate racemase 2); murD (UDP-N-acetylmuramoylalanine--D-glutamate ligase); ftsW (Lipid II flippase FtsW); murB (UDP-N-acetylenolpyruvoylglucosamine reductase); murG (Undecaprenyl-PP-MurNAc-pentapeptide-UDPGlcNAc GlcNAc transferase); murC (UDP-N-acetylmuramate--L-alanine ligase); ddl (D-alanine--D-alanine ligase)
Vancomycin resistance, and Mur ligase, C-terminal: mraY (Phospho-N-acetylmuramoyl-pentapeptide- transferase); murF (UDP-N-acetylmuramoyl-tripeptide--D-alanyl-D- alanine ligase); murE (UDP-N-acetylmuramoyl-L-alanyl-D-glutamate--2, 6-diaminopimelate ligase); murG (Undecaprenyl-PP-MurNAc-pentapeptide-UDPGlcNAc GlcNAc transferase); murC (UDP-N-acetylmuramate--L-alanine ligase); ddl (D-alanine--D-alanine ligase)
Transglycosylase, and Rare lipoprotein A: mrcA (Penicillin-binding protein 1A); mrdB (Rod shape-determining protein RodA); pbpF (Penicillin-binding protein 1F); rlpA-2 (RlpA-like protein precursor); spoVD (Stage V sporulation protein D); mrcB (Penicillin-binding protein 1B)
Peptidoglycan turnover, and Ami_2: mpl (UDP-N-acetylmuramate:L-alanyl-gamma-D-glutamyl- meso-diaminopimelate l); ldcA (Murein tetrapeptide carboxypeptidase); ampD (1,6-anhydro-N-acetylmuramyl-L-alanine amidase AmpD); nagZ (Beta-hexosaminidase); anmK (Anhydro-N-acetylmuramic acid kinase); amiD (N-acetylmuramoyl-L-alanine amidase AmiD precursor); SJM38280.1 (Putative periplasmic esterase)
Mixed, incl. Protein self-association, and Nucleotide diphosphatase activity: SJM36468.1 (Hypothetical protein); mreB (Rod shape-determining protein MreB); mreC (Cell shape-determining protein MreC); mreD (Rod shape-determining protein MreD); yhdE (Maf-like protein YhdE)
tRNA threonylcarbamoyladenosine modification, and Protein acylation: SJM36776.1 (Acetyltransferase (GNAT) family protein); tsaC_1 (Threonylcarbamoyl-AMP synthase); SJM37101.1 (Hypothetical protein); SJM37102.1 (Cytochrome c-555 precursor); tsaD (tRNA N6-adenosine threonylcarbamoyltransferase); crcB (Putative fluoride ion transporter CrcB); tsaE (tRNA threonylcarbamoyladenosine biosynthesis protein TsaE); SJM37575.1 (Ribosomal-protein-alanine N-acetyltransferase); tsaC_2 (Threonylcarbamoyl-AMP synthase); tsaB (tRNA threonylcarbamoyladenosine biosynthesis protein TsaB)
tRNA threonylcarbamoyladenosine modification: tsaC_1 (Threonylcarbamoyl-AMP synthase); tsaD (tRNA N6-adenosine threonylcarbamoyltransferase); tsaE (tRNA threonylcarbamoyladenosine biosynthesis protein TsaE); tsaC_2 (Threonylcarbamoyl-AMP synthase); tsaB (tRNA threonylcarbamoyladenosine biosynthesis protein TsaB)
Propionate metabolic process: acn (Aconitate hydratase); mii (3-methylitaconate isomerase); acnA (Aconitate hydratase 1); prpC (2-methylcitrate synthase); prpB (Methylisocitrate lyase); acnB (Aconitate hydratase 2)
Mixed, incl. HAD hydrolase, subfamily IA, and tRNA-dihydrouridine synthase: ppaX (Pyrophosphatase PpaX); yhjE (Inner membrane metabolite transport protein YhjE); dus (Putative tRNA-dihydrouridine synthase); SJM36586.1 (Hypothetical protein); yciK (Putative oxidoreductase YciK); gph_1 (Phosphoglycolate phosphatase); dusC_1 (tRNA-dihydrouridine synthase C); SJM37430.1 (Hypothetical protein); trmB_1 (tRNA (guanine-N(7)-)-methyltransferase); SJM37801.1 (Sensors of blue-light using FAD); fis (DNA-binding protein Fis); gph_2 (Phosphoglycolate phosphatase); dusC_2 (tRNA-dihydrouridine synthase C); trmB_2 (tRNA (guanine-N(7)-)-methyltransferase)
HAD hydrolase, subfamily IA, and Methyltransferase complex: ppaX (Pyrophosphatase PpaX); SJM36586.1 (Hypothetical protein); yciK (Putative oxidoreductase YciK); gph_1 (Phosphoglycolate phosphatase); SJM37430.1 (Hypothetical protein); trmB_1 (tRNA (guanine-N(7)-)-methyltransferase); gph_2 (Phosphoglycolate phosphatase); trmB_2 (tRNA (guanine-N(7)-)-methyltransferase)
tRNA-dihydrouridine synthase, and BLUF domain: yhjE (Inner membrane metabolite transport protein YhjE); dus (Putative tRNA-dihydrouridine synthase); dusC_1 (tRNA-dihydrouridine synthase C); SJM37801.1 (Sensors of blue-light using FAD); fis (DNA-binding protein Fis); dusC_2 (tRNA-dihydrouridine synthase C)
Cytochrome complex assembly, and Thioredoxin-like superfamily: dsbD_1 (Thiol:disulfide interchange protein DsbD precursor); katE (Catalase C); pepA (Cytosol aminopeptidase); gshA (Glutamate--cysteine ligase); fur (Ferric uptake regulation protein); katA (Catalase); SJM36433.1 (Hypothetical protein); ccmA (Cytochrome c biogenesis ATP-binding export protein CcmA); ccmB (Heme exporter protein B); ccmC (Heme exporter protein C); SJM36437.1 (Heme exporter protein D (CcmD)); ccmE (Cytochrome c-type biogenesis protein CcmE); SJM36496.1 (Hypothetical protein); dsbD_2 (Thiol:disulfide interchange protein DsbD precursor); ccmF_1 (Cytochrome c-type biogenesis protein CcmF); dsbE_1 (Thiol:disulfide interchange protein DsbE); ccmH_1 (Cytochrome c-type biogenesis protein CcmH precursor); SJM36794.1 (Formate-dependent nitrite reductase complex subunit NrfG); lspA_2 (Lipoprotein signal peptidase); SJM36796.1 (Hypothetical protein); gstB (Glutathione S-transferase GstB); pepD (Cytosol non-specific dipeptidase); yghU (Disulfide-bond oxidoreductase YghU); SJM36899.1 (Glutathionine S-transferase); yfkM (General stress protein 18); mrsA (Peptide methionine sulfoxide reductase MsrA); pepN (Aminopeptidase N); trxA (Thioredoxin-1); SJM37390.1 (Aminopeptidase); resA (Thiol-disulfide oxidoreductase ResA); SJM37497.1 (Hypothetical protein); msrB (Peptide methionine sulfoxide reductase MsrB); SJM37509.1 (Hypothetical protein); ccmH_2 (Cytochrome c-type biogenesis protein CcmH precursor); dsbE_2 (Thiol:disulfide interchange protein DsbE); ccmF_2 (Cytochrome c-type biogenesis protein CcmF); trxB (Thioredoxin reductase); sodB (Superoxide dismutase [Fe]); ggt (Gamma-glutamyltranspeptidase precursor); SJM37937.1 (Putative peroxiredoxin); ahpF (Alkyl hydroperoxide reductase subunit F); trxC (Thioredoxin-2); gor (Glutathione reductase); gshB (Glutathione synthetase); dsbC_2 (Thiol:disulfide interchange protein DsbC precursor); tsaA_2 (Putative peroxiredoxin); msrAB (Peptide methionine sulfoxide reductase MsrA/MsrB); ahpC (Alkyl hydroperoxide reductase subunit C)
Thioredoxin-like superfamily, and Response to reactive oxygen species: dsbD_1 (Thiol:disulfide interchange protein DsbD precursor); katE (Catalase C); pepA (Cytosol aminopeptidase); gshA (Glutamate--cysteine ligase); fur (Ferric uptake regulation protein); katA (Catalase); SJM36496.1 (Hypothetical protein); dsbD_2 (Thiol:disulfide interchange protein DsbD precursor); gstB (Glutathione S-transferase GstB); pepD (Cytosol non-specific dipeptidase); yghU (Disulfide-bond oxidoreductase YghU); SJM36899.1 (Glutathionine S-transferase); yfkM (General stress protein 18); mrsA (Peptide methionine sulfoxide reductase MsrA); pepN (Aminopeptidase N); trxA (Thioredoxin-1); SJM37390.1 (Aminopeptidase); resA (Thiol-disulfide oxidoreductase ResA); SJM37497.1 (Hypothetical protein); msrB (Peptide methionine sulfoxide reductase MsrB); trxB (Thioredoxin reductase); sodB (Superoxide dismutase [Fe]); ggt (Gamma-glutamyltranspeptidase precursor); SJM37937.1 (Putative peroxiredoxin); ahpF (Alkyl hydroperoxide reductase subunit F); trxC (Thioredoxin-2); gor (Glutathione reductase); gshB (Glutathione synthetase); dsbC_2 (Thiol:disulfide interchange protein DsbC precursor); tsaA_2 (Putative peroxiredoxin); msrAB (Peptide methionine sulfoxide reductase MsrA/MsrB); ahpC (Alkyl hydroperoxide reductase subunit C)
Thioredoxin domain, and Response to reactive oxygen species: dsbD_1 (Thiol:disulfide interchange protein DsbD precursor); katE (Catalase C); fur (Ferric uptake regulation protein); katA (Catalase); SJM36496.1 (Hypothetical protein); dsbD_2 (Thiol:disulfide interchange protein DsbD precursor); yfkM (General stress protein 18); mrsA (Peptide methionine sulfoxide reductase MsrA); trxA (Thioredoxin-1); resA (Thiol-disulfide oxidoreductase ResA); msrB (Peptide methionine sulfoxide reductase MsrB); trxB (Thioredoxin reductase); sodB (Superoxide dismutase [Fe]); SJM37937.1 (Putative peroxiredoxin); ahpF (Alkyl hydroperoxide reductase subunit F); trxC (Thioredoxin-2); dsbC_2 (Thiol:disulfide interchange protein DsbC precursor); tsaA_2 (Putative peroxiredoxin); msrAB (Peptide methionine sulfoxide reductase MsrA/MsrB); ahpC (Alkyl hydroperoxide reductase subunit C)
Mixed, incl. Peroxidase, and Thioredoxin: katE (Catalase C); fur (Ferric uptake regulation protein); katA (Catalase); yfkM (General stress protein 18); trxA (Thioredoxin-1); trxB (Thioredoxin reductase); sodB (Superoxide dismutase [Fe]); SJM37937.1 (Putative peroxiredoxin); ahpF (Alkyl hydroperoxide reductase subunit F); trxC (Thioredoxin-2); tsaA_2 (Putative peroxiredoxin); ahpC (Alkyl hydroperoxide reductase subunit C)
Thioredoxin domain, and Pyridine nucleotide-disulphide oxidoreductase, class-II, active site: trxA (Thioredoxin-1); trxB (Thioredoxin reductase); SJM37937.1 (Putative peroxiredoxin); ahpF (Alkyl hydroperoxide reductase subunit F); trxC (Thioredoxin-2); tsaA_2 (Putative peroxiredoxin); ahpC (Alkyl hydroperoxide reductase subunit C)
Reactive oxygen species metabolic process, and Ferric-uptake regulator: katE (Catalase C); fur (Ferric uptake regulation protein); katA (Catalase); yfkM (General stress protein 18); sodB (Superoxide dismutase [Fe])
Oxidoreductase activity, acting on a sulfur group of donors, disulfide as acceptor, and Disulphide bond corrector protein DsbC: dsbD_2 (Thiol:disulfide interchange protein DsbD precursor); mrsA (Peptide methionine sulfoxide reductase MsrA); resA (Thiol-disulfide oxidoreductase ResA); msrB (Peptide methionine sulfoxide reductase MsrB); msrAB (Peptide methionine sulfoxide reductase MsrA/MsrB)
Glutathione metabolism: pepA (Cytosol aminopeptidase); gshA (Glutamate--cysteine ligase); gstB (Glutathione S-transferase GstB); pepD (Cytosol non-specific dipeptidase); yghU (Disulfide-bond oxidoreductase YghU); SJM36899.1 (Glutathionine S-transferase); pepN (Aminopeptidase N); SJM37390.1 (Aminopeptidase); SJM37497.1 (Hypothetical protein); ggt (Gamma-glutamyltranspeptidase precursor); gor (Glutathione reductase); gshB (Glutathione synthetase)
Aminopeptidase, and Glutathione biosynthesis: pepA (Cytosol aminopeptidase); gshA (Glutamate--cysteine ligase); pepD (Cytosol non-specific dipeptidase); pepN (Aminopeptidase N); SJM37390.1 (Aminopeptidase); gshB (Glutathione synthetase)
Glutathione S-transferase, C-terminal domain, and Cyanoamino acid metabolism: gstB (Glutathione S-transferase GstB); SJM36899.1 (Glutathionine S-transferase); SJM37497.1 (Hypothetical protein); ggt (Gamma-glutamyltranspeptidase precursor); gor (Glutathione reductase)
Cytochrome complex assembly: ccmA (Cytochrome c biogenesis ATP-binding export protein CcmA); ccmB (Heme exporter protein B); ccmC (Heme exporter protein C); SJM36437.1 (Heme exporter protein D (CcmD)); ccmE (Cytochrome c-type biogenesis protein CcmE); ccmF_1 (Cytochrome c-type biogenesis protein CcmF); dsbE_1 (Thiol:disulfide interchange protein DsbE); ccmH_1 (Cytochrome c-type biogenesis protein CcmH precursor); SJM36794.1 (Formate-dependent nitrite reductase complex subunit NrfG); SJM37509.1 (Hypothetical protein); ccmH_2 (Cytochrome c-type biogenesis protein CcmH precursor); dsbE_2 (Thiol:disulfide interchange protein DsbE); ccmF_2 (Cytochrome c-type biogenesis protein CcmF)
